Methionine Metabolism in Campylobacter helveticus ATCC 51209
Subsystem of EMBL GEMs Campylobacter helveticus ATCC 51209, a genome-scale metabolic model of Campylobacter helveticus ATCC 51209. It holds 11 reactions and 6 genes.
The model file names no subsystems; reactions are grouped by the subsystem or pathway that their identifiers have in BiGG, VMH, KEGG or MetaCyc, so a group may be only a fragment of its pathway.

- S-Adenosyl-L-homocysteine + H2O → Adenine + S-Ribosyl-L-homocysteine in the cytosol. S-adenosylhomocysteine nucleosidase (EC 3.2.2.9), encoded by CHELV3228_RS00420.
- S-Ribosyl-L-homocysteine → 4,5-dihydroxy-2,3-pentanedione + L-Homocysteine in the cytosol. S-ribosylhomocysteine cleavage enzyme (EC 4.4.1.21), encoded by luxS.
- 4,5-dihydroxy-2,3-pentanedione → (2R,4S)-2-methyl-2,4-dihydroxydihydrofuran-3-one in the cytosol. 4,5-dihydroxy-2,3-pentanedione cyclization (spontaneous), spontaneous (no gene).
- H2O + (2R,4S)-2-methyl-2,4-dihydroxydihydrofuran-3-one → (2R,4S)-2-methyl-2,3,3,4-tetrahydroxytetrahydrofuran in the cytosol. (2R,4S)-2-methyl-2,3,3,4-tetrahydroxytetrahydrofuran synthesis (spontaneous), spontaneous (no gene).
- L-Homocysteine + L-Serine → L-Cystathionine + H2O in the cytosol. Cystathionine beta synthase (EC 4.2.1.22), no gene assigned.
- L-Cystathionine + H2O → L-Homocysteine + Ammonium + Pyruvate in the cytosol. Cystathionine b-lyase (EC 4.4.1.8), encoded by metC.
- 5-Methyltetrahydrofolate + L-Homocysteine → H+ + L-Methionine + 5,6,7,8-Tetrahydrofolate in the cytosol. Methionine synthase (EC 2.1.1.13), encoded by metE.
- ATP + H2O + L-Methionine → S-Adenosyl-L-methionine + Phosphate + Diphosphate in the cytosol. Methionine adenosyltransferase (EC 2.5.1.6), encoded by metK.
- Hydrogen peroxide + L-Methionine → H2O + L-methionine-R-sulfoxide in the cytosol. Methionine oxidation 2 (spontaneous), spontaneous (no gene).
- L-methionine-R-sulfoxide + Reduced thioredoxin → H2O + L-Methionine + Oxidized thioredoxin in the cytosol. L-methionine-R-sulfoxide reductase (EC 1.8.4.14), encoded by CHELV3228_RS02945.
- 5-Methyltetrahydrofolate + L-Homocysteine → L-Methionine + 5,6,7,8-Tetrahydrofolate in the cytosol. METS (EC 2.1.1.13), encoded by metE.

Genes: CHELV3228_RS00420, metC, metK, metE, CHELV3228_RS02945, luxS